Gut microbiome atlas model msp_0507: beta-Alanine metabolism
Organism: unclassified Lachnospiraceae (metagenomic species pangenome msp_0507)
5 reactions.
The model file names no subsystems; reactions are grouped by the subsystem or pathway that their identifiers have in BiGG, VMH, KEGG or MetaCyc, so a group may be only a fragment of its pathway.

1. L-Aspartate 1-carboxy-lyase (rxn00346), EC 4.1.1.11, 4.1.1.15
   L-Aspartate + H+ → CO2 + beta-Alanine  (cytosol)

2. 3-Aminopropanoate:2-oxoglutarate aminotransferase (rxn00657), EC 2.6.1.19, 2.6.1.55
   2-Oxoglutarate + beta-Alanine ⇌ L-Glutamate + 3-Oxopropanoate  (cytosol)

3. (R)-Pantoate:beta-alanine ligase (AMP-forming) (rxn01791), EC 6.3.2.1
   ATP + beta-Alanine + Pantoate → PPi + AMP + PAN  (cytosol)

4. 3-Hydroxypropionyl-CoA hydro-lyase (rxn02181), EC 4.2.1.17
   3-Hydroxypropanoyl-CoA ⇌ H2O + Acrylyl-CoA  (cytosol)

5. rxn02261, EC 3.1.2.4
   H2O + 3-Hydroxypropanoyl-CoA → CoA + H+ + Hydracrylic acid  (cytosol)